7-cyano-7-deazaguanine biosynthesis in Acinetobacter suaedae

Class: Purine metabolism. Proteins placed by automatic annotation (unreviewed entries).

Member: 6-carboxytetrahydropterin synthase (EC 4.1.2.50). Genes: F2A31_07170 (A0A5P1UTP5)
  7,8-dihydroneopterin 3'-triphosphate + H2O = 6-carboxy-5,6,7,8-tetrahydropterin + triphosphate + acetaldehyde + 2 H(+) [RHEA:27966]
Member: 7-carboxy-7-deazaguanine synthase (EC 4.3.99.3). Genes: queE (F2A31_04905, A0A5P1UV93)
  6-carboxy-5,6,7,8-tetrahydropterin + H(+) = 7-carboxy-7-carbaguanine + NH4(+) [RHEA:27974]
Member: 7-cyano-7-deazaguanine synthase (EC 6.3.4.20). Genes: queC (F2A31_04900, A0A5P1UQU8)
  7-carboxy-7-carbaguanine + NH4(+) + 2 ATP = 7-cyano-7-carbaguanine + 2 AMP + 2 diphosphate + 2 H(+) [RHEA:27982]
